Glycosylphosphatidylinositol-anchor biosynthesis in Streptomyces tubercidicus

Class: Glycolipid biosynthesis. Proteins placed by automatic annotation (unreviewed entries).

Other members. Genes: Stube_54660 (A0A640UXJ5)
